Organism: Anthoceros agrestis
Source: MapMan bin assignment (PLAZA 5.0)

Genes assigned to this bin (3):
- AagrBONN_evm.TU.Sc2ySwM_117.3822
- AagrBONN_evm.TU.Sc2ySwM_362.869
- AagrBONN_evm.TU.Sc2ySwM_368.3326

MapMan bin: Vesicle trafficking > post-Golgi trafficking > target membrane fusion > membrane fusion complexes > Qb-type SNARE components > membrin-group component
Identifier: 22.3.5.1.2.2
Parent bin: Vesicle trafficking > post-Golgi trafficking > target membrane fusion > membrane fusion complexes > Qb-type SNARE components
